Lipoprotein biosynthesis (signal peptide cleavage) in Hymenobacter swuensis DY53

Class: Protein modification. Proteins placed by automatic annotation (unreviewed entries).

Other members. Genes: lspA (Hsw_4239, W8F349)
